# Fatty acid biosynthesis - Macrococcoides canis
KEGG pathway mcak00061
Organism: Macrococcoides canis (Prokaryotes > Bacteria > Bacilli > Macrococcoides)
Genes are placed on KEGG's reference pathway by orthology. The organism may not use every step.
Class: Metabolism > Lipid metabolism

Fatty acid biosynthesis, elongation (module M00083, complete in this genome)
1. Acetyl-[acyl-carrier protein] + Malonyl-[acyl-carrier protein] => Acetoacetyl-[acp]. Acetyl-[acyl-carrier protein] + Malonyl-[acyl-carrier protein] <=> Acetoacetyl-[acp] + CO2 + Acyl-carrier protein (R04355, EC 2.3.1.179). Catalysed by 3-oxoacyl-[acyl-carrier-protein] synthase II: fabF (MCCS_08250).
2. Acetoacetyl-[acp] <=> (3R)-3-Hydroxybutanoyl-[acyl-carrier protein]. (3R)-3-Hydroxybutanoyl-[acyl-carrier protein] + NADP+ <=> Acetoacetyl-[acp] + NADPH + H+ (R04533, EC 1.1.1.100). Catalysed by 3-oxoacyl-[acyl-carrier protein] reductase: fabG_1 (MCCS_10540), fabG_2 (MCCS_11080).
3. (3R)-3-Hydroxybutanoyl-[acyl-carrier protein] <=> But-2-enoyl-[acyl-carrier protein]. (3R)-3-Hydroxybutanoyl-[acyl-carrier protein] <=> But-2-enoyl-[acyl-carrier protein] + H2O (R04428, EC 4.2.1.59). Catalysed by 3-hydroxyacyl-[acyl-carrier-protein] dehydratase: fabZ (MCCS_22660).
4. But-2-enoyl-[acyl-carrier protein] <=> Butyryl-[acp]. Butyryl-[acp] + NAD+ <=> But-2-enoyl-[acyl-carrier protein] + NADH + H+ (R04429, EC 1.3.1.9). Catalysed by enoyl-[acyl-carrier protein] reductase I: fabI (MCCS_08490); enoyl-[acyl-carrier protein] reductase II: MCCS_17450. Alternatively: Butyryl-[acp] + NADP+ <=> But-2-enoyl-[acyl-carrier protein] + NADPH + H+ (R04430, EC 1.3.1.10). Catalysed by enoyl-[acyl-carrier protein] reductase I: fabI.
5. Butyryl-[acp] + Malonyl-[acyl-carrier protein] => 3-Oxohexanoyl-[acp]. Butyryl-[acp] + Malonyl-[acyl-carrier protein] <=> 3-Oxohexanoyl-[acp] + CO2 + Acyl-carrier protein (R04952, EC 2.3.1.179). Catalysed by 3-oxoacyl-[acyl-carrier-protein] synthase II: fabF.
6. 3-Oxohexanoyl-[acp] <=> (3R)-3-Hydroxyhexanoyl-[acyl-carrier protein]. (3R)-3-Hydroxyhexanoyl-[acyl-carrier protein] + NADP+ <=> 3-Oxohexanoyl-[acp] + NADPH + H+ (R04953, EC 1.1.1.100). Catalysed by 3-oxoacyl-[acyl-carrier protein] reductase: fabG_1, fabG_2.
7. (3R)-3-Hydroxyhexanoyl-[acyl-carrier protein] <=> trans-Hex-2-enoyl-[acp]. (3R)-3-Hydroxyhexanoyl-[acyl-carrier protein] <=> trans-Hex-2-enoyl-[acp] + H2O (R04954, EC 4.2.1.59). Catalysed by 3-hydroxyacyl-[acyl-carrier-protein] dehydratase: fabZ.
8. trans-Hex-2-enoyl-[acp] <=> Hexanoyl-[acp]. Hexanoyl-[acp] + NAD+ <=> trans-Hex-2-enoyl-[acp] + NADH + H+ (R04955, EC 1.3.1.9). Catalysed by enoyl-[acyl-carrier protein] reductase I: fabI; enoyl-[acyl-carrier protein] reductase II: MCCS_17450. Alternatively: Hexanoyl-[acp] + NADP+ <=> trans-Hex-2-enoyl-[acp] + NADPH + H+ (R04956, EC 1.3.1.10). Catalysed by enoyl-[acyl-carrier protein] reductase I: fabI.
9. Hexanoyl-[acp] + Malonyl-[acyl-carrier protein] => 3-Oxooctanoyl-[acp]. Hexanoyl-[acp] + Malonyl-[acyl-carrier protein] <=> 3-Oxooctanoyl-[acp] + CO2 + Acyl-carrier protein (R04957, EC 2.3.1.179). Catalysed by 3-oxoacyl-[acyl-carrier-protein] synthase II: fabF.
10. 3-Oxooctanoyl-[acp] <=> (3R)-3-Hydroxyoctanoyl-[acyl-carrier protein]. (3R)-3-Hydroxyoctanoyl-[acyl-carrier protein] + NADP+ <=> 3-Oxooctanoyl-[acp] + NADPH + H+ (R04536, EC 1.1.1.100). Catalysed by 3-oxoacyl-[acyl-carrier protein] reductase: fabG_1, fabG_2.
11. (3R)-3-Hydroxyoctanoyl-[acyl-carrier protein] <=> trans-Oct-2-enoyl-[acp]. (3R)-3-Hydroxyoctanoyl-[acyl-carrier protein] <=> trans-Oct-2-enoyl-[acp] + H2O (R04537, EC 4.2.1.59). Catalysed by 3-hydroxyacyl-[acyl-carrier-protein] dehydratase: fabZ.
12. trans-Oct-2-enoyl-[acp] <=> Octanoyl-[acp]. Octanoyl-[acp] + NAD+ <=> trans-Oct-2-enoyl-[acp] + NADH + H+ (R04958, EC 1.3.1.9). Catalysed by enoyl-[acyl-carrier protein] reductase I: fabI; enoyl-[acyl-carrier protein] reductase II: MCCS_17450. Alternatively: Octanoyl-[acp] + NADP+ <=> trans-Oct-2-enoyl-[acp] + NADPH + H+ (R04959, EC 1.3.1.10). Catalysed by enoyl-[acyl-carrier protein] reductase I: fabI.
13. Octanoyl-[acp] + Malonyl-[acyl-carrier protein] => 3-Oxodecanoyl-[acp]. Octanoyl-[acp] + Malonyl-[acyl-carrier protein] <=> 3-Oxodecanoyl-[acp] + CO2 + Acyl-carrier protein (R04960, EC 2.3.1.179). Catalysed by 3-oxoacyl-[acyl-carrier-protein] synthase II: fabF.
14. 3-Oxodecanoyl-[acp] <=> (3R)-3-Hydroxydecanoyl-[acyl-carrier protein]. (3R)-3-Hydroxydecanoyl-[acyl-carrier protein] + NADP+ <=> 3-Oxodecanoyl-[acp] + NADPH (R04534, EC 1.1.1.100). Catalysed by 3-oxoacyl-[acyl-carrier protein] reductase: fabG_1, fabG_2.
15. (3R)-3-Hydroxydecanoyl-[acyl-carrier protein] <=> trans-Dec-2-enoyl-[acp]. (3R)-3-Hydroxydecanoyl-[acyl-carrier protein] <=> trans-Dec-2-enoyl-[acp] + H2O (R04535, EC 4.2.1.59). Catalysed by 3-hydroxyacyl-[acyl-carrier-protein] dehydratase: fabZ.
16. trans-Dec-2-enoyl-[acp] <=> Decanoyl-[acp]. Decanoyl-[acp] + NAD+ <=> trans-Dec-2-enoyl-[acp] + NADH + H+ (R04961, EC 1.3.1.9). Catalysed by enoyl-[acyl-carrier protein] reductase I: fabI; enoyl-[acyl-carrier protein] reductase II: MCCS_17450. Alternatively: Decanoyl-[acp] + NADP+ <=> trans-Dec-2-enoyl-[acp] + NADPH + H+ (R04962, EC 1.3.1.10). Catalysed by enoyl-[acyl-carrier protein] reductase I: fabI.
17. Decanoyl-[acp] + Malonyl-[acyl-carrier protein] => 3-Oxododecanoyl-[acp]. Decanoyl-[acp] + Malonyl-[acyl-carrier protein] <=> 3-Oxododecanoyl-[acp] + CO2 + Acyl-carrier protein (R04963, EC 2.3.1.179). Catalysed by 3-oxoacyl-[acyl-carrier-protein] synthase II: fabF.
18. 3-Oxododecanoyl-[acp] <=> (3R)-3-Hydroxydodecanoyl-[acyl-carrier protein]. (3R)-3-Hydroxydodecanoyl-[acyl-carrier protein] + NADP+ <=> 3-Oxododecanoyl-[acp] + NADPH + H+ (R04964, EC 1.1.1.100). Catalysed by 3-oxoacyl-[acyl-carrier protein] reductase: fabG_1, fabG_2.
19. (3R)-3-Hydroxydodecanoyl-[acyl-carrier protein] <=> trans-Dodec-2-enoyl-[acp]. (3R)-3-Hydroxydodecanoyl-[acyl-carrier protein] <=> trans-Dodec-2-enoyl-[acp] + H2O (R04965, EC 4.2.1.59). Catalysed by 3-hydroxyacyl-[acyl-carrier-protein] dehydratase: fabZ.
20. trans-Dodec-2-enoyl-[acp] <=> Dodecanoyl-[acyl-carrier protein]. Dodecanoyl-[acyl-carrier protein] + NAD+ <=> trans-Dodec-2-enoyl-[acp] + NADH + H+ (R04724, EC 1.3.1.9). Catalysed by enoyl-[acyl-carrier protein] reductase I: fabI; enoyl-[acyl-carrier protein] reductase II: MCCS_17450. Alternatively: Dodecanoyl-[acyl-carrier protein] + NADP+ <=> trans-Dodec-2-enoyl-[acp] + NADPH + H+ (R04725, EC 1.3.1.10). Catalysed by enoyl-[acyl-carrier protein] reductase I: fabI.
21. Dodecanoyl-[acyl-carrier protein] + Malonyl-[acyl-carrier protein] => 3-Oxotetradecanoyl-[acp]. Dodecanoyl-[acyl-carrier protein] + Malonyl-[acyl-carrier protein] <=> 3-Oxotetradecanoyl-[acp] + CO2 + Acyl-carrier protein (R04726, EC 2.3.1.179). Catalysed by 3-oxoacyl-[acyl-carrier-protein] synthase II: fabF.
22. 3-Oxotetradecanoyl-[acp] <=> (3R)-3-Hydroxytetradecanoyl-[acyl-carrier protein]. (3R)-3-Hydroxytetradecanoyl-[acyl-carrier protein] + NADP+ <=> 3-Oxotetradecanoyl-[acp] + NADPH + H+ (R04566, EC 1.1.1.100). Catalysed by 3-oxoacyl-[acyl-carrier protein] reductase: fabG_1, fabG_2.
23. (3R)-3-Hydroxytetradecanoyl-[acyl-carrier protein] <=> trans-Tetradec-2-enoyl-[acp]. (3R)-3-Hydroxytetradecanoyl-[acyl-carrier protein] <=> trans-Tetradec-2-enoyl-[acp] + H2O (R04568, EC 4.2.1.59). Catalysed by 3-hydroxyacyl-[acyl-carrier-protein] dehydratase: fabZ.
24. trans-Tetradec-2-enoyl-[acp] <=> Tetradecanoyl-[acp]. Tetradecanoyl-[acp] + NAD+ <=> trans-Tetradec-2-enoyl-[acp] + NADH + H+ (R04966, EC 1.3.1.9). Catalysed by enoyl-[acyl-carrier protein] reductase I: fabI; enoyl-[acyl-carrier protein] reductase II: MCCS_17450. Alternatively: Tetradecanoyl-[acp] + NADP+ <=> trans-Tetradec-2-enoyl-[acp] + NADPH + H+ (R04967, EC 1.3.1.10). Catalysed by enoyl-[acyl-carrier protein] reductase I: fabI.
25. Tetradecanoyl-[acp] + Malonyl-[acyl-carrier protein] => 3-Oxohexadecanoyl-[acp]. Tetradecanoyl-[acp] + Malonyl-[acyl-carrier protein] <=> 3-Oxohexadecanoyl-[acp] + CO2 + Acyl-carrier protein (R04968, EC 2.3.1.179). Catalysed by 3-oxoacyl-[acyl-carrier-protein] synthase II: fabF.
26. 3-Oxohexadecanoyl-[acp] <=> (3R)-3-Hydroxypalmitoyl-[acyl-carrier protein]. (3R)-3-Hydroxypalmitoyl-[acyl-carrier protein] + NADP+ <=> 3-Oxohexadecanoyl-[acp] + NADPH + H+ (R04543, EC 1.1.1.100). Catalysed by 3-oxoacyl-[acyl-carrier protein] reductase: fabG_1, fabG_2.
27. (3R)-3-Hydroxypalmitoyl-[acyl-carrier protein] <=> trans-Hexadec-2-enoyl-[acp]. (3R)-3-Hydroxypalmitoyl-[acyl-carrier protein] <=> trans-Hexadec-2-enoyl-[acp] + H2O (R04544, EC 4.2.1.59). Catalysed by 3-hydroxyacyl-[acyl-carrier-protein] dehydratase: fabZ.
28. trans-Hexadec-2-enoyl-[acp] <=> Hexadecanoyl-[acp]. Hexadecanoyl-[acp] + NAD+ <=> trans-Hexadec-2-enoyl-[acp] + NADH + H+ (R04969, EC 1.3.1.9). Catalysed by enoyl-[acyl-carrier protein] reductase I: fabI; enoyl-[acyl-carrier protein] reductase II: MCCS_17450. Alternatively: Hexadecanoyl-[acp] + NADP+ <=> trans-Hexadec-2-enoyl-[acp] + NADPH + H+ (R04970, EC 1.3.1.10). Catalysed by enoyl-[acyl-carrier protein] reductase I: fabI.

Fatty acid biosynthesis, initiation (module M00082, complete in this genome)
1. Acetyl-CoA <=> Malonyl-CoA. ATP + Acetyl-CoA + HCO3- <=> ADP + Orthophosphate + Malonyl-CoA (R00742, EC 6.4.1.2). Catalysed by acetyl-CoA carboxylase, biotin carboxylase subunit: cfiB_2 (MCCS_13650), accC (MCCS_19190); acetyl-CoA carboxylase carboxyl transferase subunit alpha: accA (MCCS_17800); acetyl-CoA carboxylase carboxyl transferase subunit beta: accD (MCCS_17810); acetyl-CoA carboxylase biotin carboxyl carrier protein: accB_1 (MCCS_13660), accB_2 (MCCS_19200).
2. Malonyl-CoA => Malonyl-[acyl-carrier protein]. Malonyl-CoA + Acyl-carrier protein <=> CoA + Malonyl-[acyl-carrier protein] (R01626, EC 2.3.1.39). Catalysed by [acyl-carrier-protein] S-malonyltransferase: fabD (MCCS_10530).
3. From the substrate of step 1: Acetyl-CoA => Acetyl-[acyl-carrier protein]. Reaction R01624. No gene is listed for this step.
4. Acetyl-[acyl-carrier protein] + Malonyl-[acyl-carrier protein] => Acetoacetyl-[acp]. Reaction R04355 (fabF), as in step 1 of module M00083.
* Alternative to steps 3-4: Acetyl-CoA + Malonyl-[acyl-carrier protein] => Acetoacetyl-[acp]. Acetyl-CoA + Malonyl-[acyl-carrier protein] <=> Acetoacetyl-[acp] + CoA + CO2 (R10707, EC 2.3.1.180). Catalysed by 3-oxoacyl-[acyl-carrier-protein] synthase III: fabH (MCCS_08240).

Further reactions
* Acyl-[acyl-carrier protein] + Malonyl-[acyl-carrier protein] => 3-Oxoacyl-[acyl-carrier protein]. Acyl-[acyl-carrier protein] + Malonyl-[acyl-carrier protein] <=> 3-Oxoacyl-[acyl-carrier protein] + CO2 + Acyl-carrier protein (R02768, EC 2.3.1.179). Catalysed by 3-oxoacyl-[acyl-carrier-protein] synthase II: fabF.
* 3-Oxoacyl-[acyl-carrier protein] <=> (3R)-3-Hydroxyacyl-[acyl-carrier protein]. (3R)-3-Hydroxyacyl-[acyl-carrier protein] + NADP+ <=> 3-Oxoacyl-[acyl-carrier protein] + NADPH + H+ (R02767, EC 1.1.1.100). Catalysed by 3-oxoacyl-[acyl-carrier protein] reductase: fabG_1, fabG_2.
* (3R)-3-Hydroxyacyl-[acyl-carrier protein] <=> trans-2,3-Dehydroacyl-[acyl-carrier protein]. (3R)-3-Hydroxyacyl-[acyl-carrier protein] <=> trans-2,3-Dehydroacyl-[acyl-carrier protein] + H2O (R10208, EC 4.2.1.59). Catalysed by 3-hydroxyacyl-[acyl-carrier-protein] dehydratase: fabZ.
* trans-2,3-Dehydroacyl-[acyl-carrier protein] <=> Acyl-[acyl-carrier protein]. Acyl-[acyl-carrier protein] + NAD+ <=> trans-2,3-Dehydroacyl-[acyl-carrier protein] + NADH + H+ (R01403, EC 1.3.1.9). Catalysed by enoyl-[acyl-carrier protein] reductase I: fabI; enoyl-[acyl-carrier protein] reductase II: MCCS_17450.
* trans-2,3-Dehydroacyl-[acyl-carrier protein] <=> Acyl-[acyl-carrier protein]. Acyl-[acyl-carrier protein] + NADP+ <=> trans-2,3-Dehydroacyl-[acyl-carrier protein] + NADPH + H+ (R01404, EC 1.3.1.10). Catalysed by enoyl-[acyl-carrier protein] reductase I: fabI.
* Hexadecanoyl-[acp] + Malonyl-[acyl-carrier protein] => 3-Oxostearoyl-[acp]. Hexadecanoyl-[acp] + Malonyl-[acyl-carrier protein] <=> 3-Oxostearoyl-[acp] + Acyl-carrier protein + CO2 (R07762, EC 2.3.1.179). Catalysed by 3-oxoacyl-[acyl-carrier-protein] synthase II: fabF.
* 3-Oxostearoyl-[acp] <=> (3R)-3-Hydroxyoctadecanoyl-[acyl-carrier protein]. 3-Oxostearoyl-[acp] + NADPH + H+ <=> (3R)-3-Hydroxyoctadecanoyl-[acyl-carrier protein] + NADP+ (R07763, EC 1.1.1.100). Catalysed by 3-oxoacyl-[acyl-carrier protein] reductase: fabG_1, fabG_2.
* (3R)-3-Hydroxyoctadecanoyl-[acyl-carrier protein] <=> (2E)-Octadecenoyl-[acp]. (3R)-3-Hydroxyoctadecanoyl-[acyl-carrier protein] <=> (2E)-Octadecenoyl-[acp] + H2O (R07764, EC 2.3.1.-, 4.2.1.-). Catalysed by 3-hydroxyacyl-[acyl-carrier-protein] dehydratase: fabZ.
* (2E)-Octadecenoyl-[acp] <=> Octadecanoyl-[acyl-carrier protein]. (2E)-Octadecenoyl-[acp] + NADH + H+ <=> Octadecanoyl-[acyl-carrier protein] + NAD+ (R07765, EC 1.3.1.9). Catalysed by enoyl-[acyl-carrier protein] reductase I: fabI; enoyl-[acyl-carrier protein] reductase II: MCCS_17450.

Other genes on the map
* acpP (MCCS_10550): Acyl carrier protein [K02078]

Modules complete in this genome
* Fatty acid biosynthesis, initiation (M00082)
* Fatty acid biosynthesis, elongation (M00083)
